Organism: Panicum hallii
Source: MapMan bin assignment (PLAZA 5.0)

Genes assigned to this bin (1):
- Pahal.7G129100

MapMan bin: Protein translocation > chloroplast > thylakoid membrane Tat translocation system > component HCF106
Identifier: 23.1.6.3
Parent bin: Protein translocation > chloroplast > thylakoid membrane Tat translocation system
